Regulon: Bostr.12302s0127 targets
Species: Boechera stricta
Database: PlantRegMap
Method: promoter motif matches that lie in conserved elements or pass the FunTFBS conservation filter

Targets with a functional binding site (FunTFBS) (688):
Bostr.2902s0258, Bostr.4824s0040, Bostr.23794s0335, Bostr.27895s0147, Bostr.0568s0559, Bostr.0568s0101, Bostr.26833s0160, Bostr.7867s0791, Bostr.25993s0529, Bostr.0568s0317, Bostr.19424s0704, Bostr.5022s0011, Bostr.30275s0212, Bostr.19424s0832, Bostr.7128s0080, Bostr.7128s0612, Bostr.5022s0038, Bostr.0697s0126, Bostr.7128s0526, Bostr.30275s0075, Bostr.6864s0221, Bostr.13671s0420, Bostr.19424s1040, Bostr.19424s1127, Bostr.20505s0040,
Bostr.25463s0338, Bostr.23794s0469, Bostr.25993s0086, Bostr.23794s0453, Bostr.23794s0731, Bostr.19424s0753, Bostr.0556s0374, Bostr.12302s0083, Bostr.20129s0094, Bostr.23794s0094, Bostr.19424s1029, Bostr.1460s0171, Bostr.20129s0341, Bostr.19424s0101, Bostr.25494s0048, Bostr.19424s0550, Bostr.1460s0113, Bostr.13129s0480, Bostr.3640s0168, Bostr.26959s0232, Bostr.15697s0026, Bostr.26527s0085, Bostr.18351s0263, Bostr.15697s0085, Bostr.25463s0093,
Bostr.29827s0061, Bostr.7305s0086, Bostr.6251s0144, Bostr.19427s0015, Bostr.0556s0586, Bostr.26527s0376, Bostr.18473s0294, Bostr.19424s0709, Bostr.22252s0167, Bostr.20505s0115, Bostr.7867s0368, Bostr.7128s0143, Bostr.7128s0662, Bostr.0568s0400, Bostr.20505s0117, Bostr.26527s0030, Bostr.3288s0154, Bostr.1460s0199, Bostr.12659s0165, Bostr.14419s0030, Bostr.26833s0522, Bostr.0568s0224, Bostr.7128s0277, Bostr.6251s0063, Bostr.2902s0030,
Bostr.26675s0446, Bostr.0568s0045, Bostr.3359s0047, Bostr.7867s0225, Bostr.6251s0056, Bostr.29827s0073, Bostr.20903s0188, Bostr.3288s0130, Bostr.10273s0420, Bostr.26527s0206, Bostr.15697s0331, Bostr.7867s1081, Bostr.11793s0046, Bostr.20129s0236, Bostr.3640s0008, Bostr.18351s0088, Bostr.3148s0026, Bostr.18351s0267, Bostr.13175s0029, Bostr.23794s0221, Bostr.2618s0066, Bostr.19424s0409, Bostr.20129s0359, Bostr.20505s0149, Bostr.23794s0045,
Bostr.3148s0078, Bostr.20129s0469, Bostr.30275s0101, Bostr.20129s0401, Bostr.0568s0099, Bostr.20129s0045, Bostr.26833s0443, Bostr.18351s0230, Bostr.10273s0051, Bostr.13671s0454, Bostr.6758s0029, Bostr.7128s0062, Bostr.2902s0187, Bostr.22157s0052, Bostr.3288s0076, Bostr.19424s0991, Bostr.4824s0061, Bostr.7867s1057, Bostr.0556s0402, Bostr.6864s0146, Bostr.26833s0464, Bostr.7867s1637, Bostr.25993s0478, Bostr.26833s0099, Bostr.0597s0087,
Bostr.26675s0074, Bostr.7867s0830, Bostr.10689s0052, Bostr.25463s0190, Bostr.20129s0218, Bostr.7867s0562, Bostr.28625s0060, Bostr.7867s0538, Bostr.15774s0263, Bostr.2902s0386, Bostr.7867s0463, Bostr.20505s0041, Bostr.28625s0299, Bostr.25463s0405, Bostr.20505s0120, Bostr.13129s0027, Bostr.7867s1491, Bostr.26959s0199, Bostr.11793s0091, Bostr.15697s0022, Bostr.26833s0558, Bostr.0568s0347, Bostr.26833s0102, Bostr.26527s0207, Bostr.13158s0320,
Bostr.13158s0259, Bostr.1460s0129, Bostr.7867s1324, Bostr.7867s1193, Bostr.3288s0046, Bostr.13129s0507, Bostr.22252s0357, Bostr.25993s0557, Bostr.25993s0199, Bostr.26833s0213, Bostr.6864s0090, Bostr.5022s0083, Bostr.13175s0028, Bostr.15774s0211, Bostr.7867s1189, Bostr.11793s0083, Bostr.26527s0086, Bostr.7128s0552, Bostr.23794s0429, Bostr.7903s0065, Bostr.7867s0485, Bostr.2902s0020, Bostr.26959s0049, Bostr.23794s0508, Bostr.19424s0091,
Bostr.0556s0375, Bostr.10689s0076, Bostr.5224s0027, Bostr.2902s0374, Bostr.19424s0309, Bostr.9345s0044, Bostr.13404s0024, Bostr.7128s0451, Bostr.2983s0001, Bostr.13671s0152, Bostr.26833s0366, Bostr.6758s0038, Bostr.7903s0087, Bostr.6864s0049, Bostr.7128s0240, Bostr.0568s0069, Bostr.13158s0143, Bostr.12659s0139, Bostr.0124s0014, Bostr.2392s0036, Bostr.6251s0113, Bostr.5022s0039, Bostr.18351s0286, Bostr.25993s0138, Bostr.2902s0280,
Bostr.25463s0114, Bostr.2983s0150, Bostr.2902s0213, Bostr.26833s0263, Bostr.13671s0262, Bostr.9345s0048, Bostr.0568s0348, Bostr.26833s0645, Bostr.13671s0453, Bostr.22252s0176, Bostr.3279s0028, Bostr.6864s0095, Bostr.7867s0843, Bostr.18473s0145, Bostr.6251s0077, Bostr.15774s0242, Bostr.25993s0200, Bostr.16335s0078, Bostr.13129s0352, Bostr.15697s0361, Bostr.12659s0150, Bostr.10064s0067, Bostr.10273s0225, Bostr.7200s0126, Bostr.18473s0293,
Bostr.23794s0664, Bostr.26833s0282, Bostr.27991s0075, Bostr.25993s0231, Bostr.24399s0023, Bostr.19424s0228, Bostr.20129s0336, Bostr.13158s0140, Bostr.25219s0202, Bostr.25993s0088, Bostr.7128s0625, Bostr.6251s0098, Bostr.0556s0599, Bostr.18351s0048, Bostr.19424s0765, Bostr.3148s0108, Bostr.7365s0067, Bostr.0568s0302, Bostr.5022s0082, Bostr.26959s0106, Bostr.7867s0783, Bostr.1460s0052, Bostr.2128s0142, Bostr.23794s0360, Bostr.3148s0048,
Bostr.18473s0389, Bostr.0124s0082, Bostr.26833s0757, Bostr.13208s0036, Bostr.7903s0143, Bostr.25993s0306, Bostr.25542s0051, Bostr.25993s0101, Bostr.18351s0063, Bostr.11793s0025, Bostr.0568s0244, Bostr.30275s0226, Bostr.10273s0099, Bostr.10273s0284, Bostr.8819s0094, Bostr.27895s0125, Bostr.13671s0231, Bostr.6758s0005, Bostr.25542s0191, Bostr.13129s0176, Bostr.26833s0585, Bostr.25570s0023, Bostr.26833s0373, Bostr.18473s0069, Bostr.25219s0551,
Bostr.7867s0539, Bostr.26833s0056, Bostr.13671s0078, Bostr.3359s0072, Bostr.1460s0130, Bostr.26833s0030, Bostr.20129s0180, Bostr.26833s0225, Bostr.7867s1271, Bostr.25463s0057, Bostr.5022s0034, Bostr.2983s0059, Bostr.7867s0198, Bostr.20055s0067, Bostr.7128s0434, Bostr.0556s0397, Bostr.25993s0170, Bostr.6864s0155, Bostr.7128s0519, Bostr.18473s0096, Bostr.26527s0368, Bostr.28625s0139, Bostr.18473s0070, Bostr.20129s0503, Bostr.7867s0931,
Bostr.23794s0219, Bostr.5325s0124, Bostr.15697s0090, Bostr.24399s0034, Bostr.7867s1403, Bostr.10040s0340, Bostr.25993s0171, Bostr.28625s0140, Bostr.19427s0061, Bostr.15774s0257, Bostr.2199s0009, Bostr.26326s0062, Bostr.18473s0099, Bostr.25993s0087, Bostr.25219s0024, Bostr.12659s0129, Bostr.7128s0611, Bostr.0556s0733, Bostr.25219s0537, Bostr.12659s0030, Bostr.22252s0041, Bostr.15774s0243, Bostr.7867s0233, Bostr.23794s0358, Bostr.13129s0052,
Bostr.23794s0333, Bostr.2902s0293, Bostr.15697s0057, Bostr.19424s0371, Bostr.13175s0026, Bostr.7867s1526, Bostr.7128s0239, Bostr.13671s0320, Bostr.5763s0034, Bostr.20055s0086, Bostr.7867s1216, Bostr.24513s0150, Bostr.29223s0122, Bostr.10199s0157, Bostr.10689s0077, Bostr.26675s0226, Bostr.20903s0041, Bostr.9345s0029, Bostr.26833s0932, Bostr.10273s0296, Bostr.18473s0073, Bostr.9345s0012, Bostr.19424s0420, Bostr.13129s0435, Bostr.19046s0087,
Bostr.7867s0464, Bostr.28625s0076, Bostr.18351s0246, Bostr.27991s0026, Bostr.23794s0529, Bostr.7867s0831, Bostr.18351s0434, Bostr.7128s0469, Bostr.13158s0229, Bostr.12659s0116, Bostr.7867s0732, Bostr.19424s0363, Bostr.7867s0613, Bostr.18473s0341, Bostr.0568s0386, Bostr.30275s0215, Bostr.25219s0155, Bostr.30275s0061, Bostr.26959s0140, Bostr.30275s0480, Bostr.0124s0125, Bostr.7305s0048, Bostr.25219s0156, Bostr.19424s1037, Bostr.19424s1124,
Bostr.3279s0027, Bostr.18473s0037, Bostr.0597s0085, Bostr.26527s0404, Bostr.12659s0026, Bostr.7903s0035, Bostr.14419s0057, Bostr.18473s0311, Bostr.19424s0421, Bostr.19424s0069, Bostr.22252s0225, Bostr.15774s0320, Bostr.22252s0038, Bostr.18351s0262, Bostr.12659s0402, Bostr.7867s0838, Bostr.6864s0066, Bostr.10273s0382, Bostr.25219s0435, Bostr.16335s0023, Bostr.7128s0520, Bostr.17584s0010, Bostr.25993s0117, Bostr.1460s0061, Bostr.13671s0170,
Bostr.30057s0097, Bostr.20055s0085, Bostr.2392s0035, Bostr.2983s0090, Bostr.10040s0315, Bostr.4825s0023, Bostr.0568s0145, Bostr.23794s0641, Bostr.19424s0362, Bostr.12659s0067, Bostr.13129s0472, Bostr.20129s0285, Bostr.2128s0022, Bostr.28625s0191, Bostr.15697s0363, Bostr.6251s0057, Bostr.0597s0145, Bostr.16335s0084, Bostr.26527s0343, Bostr.26959s0094, Bostr.15654s0065, Bostr.13671s0425, Bostr.0568s0375, Bostr.12659s0320, Bostr.0124s0013,
Bostr.2128s0161, Bostr.18351s0353, Bostr.20129s0159, Bostr.3359s0090, Bostr.13175s0088, Bostr.25494s0049, Bostr.23794s0572, Bostr.3148s0086, Bostr.25542s0097, Bostr.6864s0065, Bostr.5325s0046, Bostr.3288s0089, Bostr.6251s0045, Bostr.6864s0091, Bostr.15654s0085, Bostr.28625s0184, Bostr.13158s0090, Bostr.0697s0029, Bostr.12659s0040, Bostr.19046s0106, Bostr.7365s0064, Bostr.10199s0139, Bostr.3288s0077, Bostr.12659s0323, Bostr.19424s0682,
Bostr.27895s0073, Bostr.25993s0594, Bostr.0124s0162, Bostr.23794s0433, Bostr.7199s0005, Bostr.1460s0155, Bostr.25993s0177, Bostr.13158s0344, Bostr.12659s0369, Bostr.23794s0288, Bostr.26833s0954, Bostr.16335s0077, Bostr.15697s0076, Bostr.19424s0990, Bostr.2021s0074, Bostr.26833s0335, Bostr.27895s0018, Bostr.7128s0663, Bostr.7867s1386, Bostr.7305s0087, Bostr.7867s0373, Bostr.18351s0276, Bostr.24513s0009, Bostr.15697s0230, Bostr.26675s0102,
Bostr.11793s0072, Bostr.16335s0070, Bostr.13158s0319, Bostr.7128s0624, Bostr.10064s0057, Bostr.15697s0364, Bostr.25219s0162, Bostr.19046s0044, Bostr.25993s0084, Bostr.10273s0050, Bostr.7128s0537, Bostr.0568s0299, Bostr.0597s0062, Bostr.7128s0278, Bostr.15697s0351, Bostr.0568s0068, Bostr.22252s0040, Bostr.0568s0387, Bostr.2570s0167, Bostr.27991s0196, Bostr.18473s0056, Bostr.7867s1250, Bostr.28625s0124, Bostr.22252s0175, Bostr.5022s0105,
Bostr.7200s0095, Bostr.1460s0051, Bostr.25993s0257, Bostr.3359s0104, Bostr.6864s0058, Bostr.8819s0141, Bostr.3359s0120, Bostr.26675s0312, Bostr.26833s0789, Bostr.30275s0062, Bostr.0556s0123, Bostr.11793s0009, Bostr.7867s1402, Bostr.12302s0039, Bostr.19424s0077, Bostr.11793s0026, Bostr.7128s0320, Bostr.2902s0215, Bostr.19424s0251, Bostr.28625s0002, Bostr.6864s0265, Bostr.7867s0369, Bostr.28625s0190, Bostr.7867s0077, Bostr.13129s0090,
Bostr.17584s0007, Bostr.0597s0066, Bostr.2021s0112, Bostr.7867s1159, Bostr.20505s0135, Bostr.3288s0037, Bostr.11793s0057, Bostr.10040s0060, Bostr.2902s0199, Bostr.7867s0285, Bostr.3148s0198, Bostr.29223s0083, Bostr.10273s0157, Bostr.2128s0124, Bostr.25993s0590, Bostr.6251s0097, Bostr.25463s0356, Bostr.23794s0765, Bostr.10040s0034, Bostr.26675s0180, Bostr.2128s0123, Bostr.13671s0421, Bostr.7903s0099, Bostr.20129s0505, Bostr.13129s0290,
Bostr.2128s0003, Bostr.30275s0124, Bostr.13671s0478, Bostr.5022s0049, Bostr.15774s0040, Bostr.19424s0551, Bostr.23794s0359, Bostr.26675s0330, Bostr.26959s0065, Bostr.22252s0021, Bostr.0556s0726, Bostr.26833s0924, Bostr.28625s0011, Bostr.7867s1516, Bostr.19424s0135, Bostr.10273s0310, Bostr.23794s0644, Bostr.15774s0183, Bostr.13208s0037, Bostr.7305s0027, Bostr.8169s0004, Bostr.18351s0293, Bostr.26833s0826, Bostr.25219s0518, Bostr.7128s0505,
Bostr.23794s0071, Bostr.15774s0167, Bostr.7128s0438, Bostr.25463s0319, Bostr.12659s0180, Bostr.20129s0163, Bostr.19424s0460, Bostr.10058s0043, Bostr.26833s0262, Bostr.7867s0720, Bostr.22252s0374, Bostr.18351s0320, Bostr.15654s0003, Bostr.12659s0204, Bostr.24513s0114, Bostr.25219s0299, Bostr.29827s0136, Bostr.0556s0472, Bostr.25219s0073, Bostr.5325s0094, Bostr.2392s0003, Bostr.15697s0368, Bostr.3148s0106, Bostr.0597s0030, Bostr.7867s0953,
Bostr.22252s0042, Bostr.2902s0097, Bostr.24513s0101, Bostr.7867s1449, Bostr.26675s0371, Bostr.7903s0144, Bostr.0697s0024, Bostr.25463s0200, Bostr.25993s0238, Bostr.26833s0307, Bostr.13158s0163, Bostr.6251s0060, Bostr.10273s0468, Bostr.9345s0045, Bostr.7867s0065, Bostr.9017s0018, Bostr.23794s0871, Bostr.13129s0094, Bostr.23794s0087, Bostr.7867s0255, Bostr.26675s0313, Bostr.6251s0044, Bostr.14419s0028, Bostr.27895s0076, Bostr.7305s0036,
Bostr.7305s0021, Bostr.4824s0028, Bostr.13671s0023, Bostr.10273s0224, Bostr.7867s1574, Bostr.19424s0118, Bostr.26959s0308, Bostr.10199s0021, Bostr.13083s0005, Bostr.3288s0090, Bostr.7867s0514, Bostr.26833s0666, Bostr.20505s0119, Bostr.19046s0043, Bostr.0568s0444, Bostr.20055s0087, Bostr.23794s0665, Bostr.13158s0083, Bostr.30275s0415, Bostr.15697s0369, Bostr.0568s0560, Bostr.10273s0256, Bostr.10689s0095, Bostr.28625s0254, Bostr.0597s0148,
Bostr.13158s0178, Bostr.7867s0790, Bostr.3148s0166, Bostr.11793s0007, Bostr.7305s0035, Bostr.2902s0111, Bostr.29223s0125, Bostr.19424s0346, Bostr.2021s0118, Bostr.6864s0047, Bostr.6864s0035, Bostr.24513s0045, Bostr.2983s0134, Bostr.25219s0536, Bostr.7128s0573, Bostr.20903s0065, Bostr.6864s0165, Bostr.15697s0034, Bostr.23794s0332, Bostr.13175s0082, Bostr.3640s0007, Bostr.2392s0062, Bostr.0568s0314, Bostr.7867s1325, Bostr.19424s0722,
Bostr.7867s0988, Bostr.23997s0004, Bostr.7200s0087, Bostr.29223s0046, Bostr.3148s0093, Bostr.26833s0713, Bostr.2570s0007, Bostr.20129s0008, Bostr.25993s0198, Bostr.20129s0095, Bostr.20129s0370, Bostr.18351s0302, Bostr.6864s0048

Targets with a motif in a conserved element (496):
Bostr.0124s0019, Bostr.0124s0028, Bostr.0124s0057, Bostr.0124s0058, Bostr.0124s0077, Bostr.0124s0131, Bostr.0556s0047, Bostr.0556s0067, Bostr.0556s0360, Bostr.0556s0361, Bostr.0556s0433, Bostr.0556s0457, Bostr.0556s0628, Bostr.0556s0771, Bostr.0568s0055, Bostr.0568s0136, Bostr.0568s0161, Bostr.0568s0166, Bostr.0568s0200, Bostr.0568s0201, Bostr.0568s0262, Bostr.0568s0263, Bostr.0568s0278, Bostr.0568s0294, Bostr.0568s0344,
Bostr.0568s0351, Bostr.0568s0354, Bostr.0568s0357, Bostr.0568s0439, Bostr.0568s0486, Bostr.0568s0565, Bostr.0597s0117, Bostr.0597s0189, Bostr.0697s0085, Bostr.0697s0105, Bostr.0697s0112, Bostr.0697s0130, Bostr.0697s0138, Bostr.0899s0003, Bostr.10040s0089, Bostr.10040s0116, Bostr.10040s0278, Bostr.10058s0036, Bostr.10064s0048, Bostr.10199s0034, Bostr.10199s0138, Bostr.10273s0043, Bostr.10273s0044, Bostr.10273s0053, Bostr.10273s0054,
Bostr.10273s0133, Bostr.10273s0165, Bostr.10273s0171, Bostr.10273s0191, Bostr.10273s0215, Bostr.10273s0252, Bostr.10273s0285, Bostr.10273s0334, Bostr.10273s0359, Bostr.10273s0372, Bostr.10273s0409, Bostr.10273s0442, Bostr.1040s0019, Bostr.10689s0099, Bostr.10689s0112, Bostr.11793s0012, Bostr.11793s0055, Bostr.12302s0037, Bostr.12302s0085, Bostr.12645s0004, Bostr.12659s0028, Bostr.12659s0112, Bostr.12659s0208, Bostr.12659s0325, Bostr.12659s0330,
Bostr.12659s0392, Bostr.12659s0426, Bostr.12722s0033, Bostr.13129s0035, Bostr.13129s0162, Bostr.13129s0163, Bostr.13129s0239, Bostr.13158s0004, Bostr.13158s0068, Bostr.13158s0095, Bostr.13158s0096, Bostr.13158s0171, Bostr.13158s0179, Bostr.13158s0216, Bostr.13158s0219, Bostr.13158s0333, Bostr.13158s0357, Bostr.13175s0010, Bostr.13175s0050, Bostr.13175s0092, Bostr.13404s0060, Bostr.13404s0061, Bostr.13404s0084, Bostr.13671s0071, Bostr.13671s0088,
Bostr.13671s0122, Bostr.13671s0173, Bostr.13671s0223, Bostr.13671s0241, Bostr.13671s0271, Bostr.13671s0272, Bostr.13671s0281, Bostr.13671s0294, Bostr.13671s0329, Bostr.14419s0012, Bostr.14419s0014, Bostr.14419s0031, Bostr.1460s0007, Bostr.1460s0064, Bostr.1460s0117, Bostr.1460s0172, Bostr.15654s0024, Bostr.15697s0005, Bostr.15697s0117, Bostr.15697s0162, Bostr.15697s0214, Bostr.15697s0218, Bostr.15697s0228, Bostr.15697s0236, Bostr.15697s0286,
Bostr.15697s0307, Bostr.15697s0313, Bostr.15774s0058, Bostr.15774s0253, Bostr.15774s0254, Bostr.16335s0014, Bostr.16335s0043, Bostr.17016s0019, Bostr.18351s0019, Bostr.18351s0219, Bostr.18351s0239, Bostr.18351s0255, Bostr.18351s0265, Bostr.18473s0081, Bostr.18473s0087, Bostr.18473s0124, Bostr.18473s0193, Bostr.18473s0243, Bostr.18473s0259, Bostr.18473s0345, Bostr.18473s0373, Bostr.19046s0006, Bostr.19046s0082, Bostr.19424s0056, Bostr.19424s0106,
Bostr.19424s0110, Bostr.19424s0146, Bostr.19424s0155, Bostr.19424s0177, Bostr.19424s0178, Bostr.19424s0191, Bostr.19424s0265, Bostr.19424s0321, Bostr.19424s0349, Bostr.19424s0405, Bostr.19424s0432, Bostr.19424s0440, Bostr.19424s0458, Bostr.19424s0540, Bostr.19424s0622, Bostr.19424s0632, Bostr.19424s0666, Bostr.19424s0787, Bostr.19424s0968, Bostr.19424s0969, Bostr.19424s1088, Bostr.19424s1099, Bostr.20129s0009, Bostr.20129s0011, Bostr.20129s0036,
Bostr.20129s0037, Bostr.20129s0105, Bostr.20129s0145, Bostr.20129s0154, Bostr.20129s0156, Bostr.20129s0304, Bostr.20129s0367, Bostr.20129s0395, Bostr.20129s0424, Bostr.20129s0485, Bostr.2021s0029, Bostr.20505s0008, Bostr.20505s0062, Bostr.20505s0098, Bostr.20505s0167, Bostr.20505s0170, Bostr.20505s0185, Bostr.20505s0187, Bostr.20903s0005, Bostr.20903s0007, Bostr.20903s0039, Bostr.20903s0057, Bostr.20903s0104, Bostr.20910s0001, Bostr.2128s0007,
Bostr.2128s0039, Bostr.2128s0054, Bostr.2128s0172, Bostr.2199s0006, Bostr.22157s0061, Bostr.22157s0064, Bostr.22157s0065, Bostr.22157s0083, Bostr.22157s0085, Bostr.22252s0010, Bostr.22252s0030, Bostr.22252s0090, Bostr.22252s0115, Bostr.22252s0233, Bostr.22252s0296, Bostr.22252s0316, Bostr.23794s0008, Bostr.23794s0127, Bostr.23794s0179, Bostr.23794s0197, Bostr.23794s0210, Bostr.23794s0238, Bostr.23794s0287, Bostr.23794s0312, Bostr.23794s0337,
Bostr.23794s0487, Bostr.23794s0575, Bostr.23794s0787, Bostr.23794s0861, Bostr.2392s0064, Bostr.24340s0011, Bostr.24399s0057, Bostr.24513s0028, Bostr.25219s0009, Bostr.25219s0087, Bostr.25219s0194, Bostr.25219s0195, Bostr.25219s0209, Bostr.25219s0291, Bostr.25219s0336, Bostr.25219s0337, Bostr.25219s0341, Bostr.25219s0559, Bostr.25463s0096, Bostr.25463s0116, Bostr.25463s0120, Bostr.25463s0136, Bostr.25463s0230, Bostr.25463s0233, Bostr.25463s0408,
Bostr.25542s0153, Bostr.25542s0170, Bostr.25542s0194, Bostr.2570s0088, Bostr.2570s0143, Bostr.2570s0206, Bostr.25993s0011, Bostr.25993s0215, Bostr.25993s0271, Bostr.25993s0273, Bostr.25993s0379, Bostr.25993s0432, Bostr.25993s0495, Bostr.25993s0503, Bostr.25993s0508, Bostr.25993s0607, Bostr.2618s0015, Bostr.2618s0016, Bostr.2618s0024, Bostr.2618s0025, Bostr.2618s0044, Bostr.26326s0107, Bostr.26527s0049, Bostr.26527s0082, Bostr.26527s0120,
Bostr.26527s0164, Bostr.26527s0174, Bostr.26527s0267, Bostr.26527s0367, Bostr.26527s0371, Bostr.26527s0432, Bostr.26527s0458, Bostr.26527s0459, Bostr.26675s0130, Bostr.26675s0264, Bostr.26675s0279, Bostr.26675s0299, Bostr.26675s0352, Bostr.26675s0353, Bostr.26675s0358, Bostr.26675s0368, Bostr.26675s0394, Bostr.26675s0400, Bostr.26675s0425, Bostr.26675s0444, Bostr.26675s0449, Bostr.26833s0044, Bostr.26833s0052, Bostr.26833s0053, Bostr.26833s0060,
Bostr.26833s0063, Bostr.26833s0175, Bostr.26833s0180, Bostr.26833s0236, Bostr.26833s0239, Bostr.26833s0296, Bostr.26833s0316, Bostr.26833s0372, Bostr.26833s0377, Bostr.26833s0378, Bostr.26833s0404, Bostr.26833s0440, Bostr.26833s0475, Bostr.26833s0526, Bostr.26833s0647, Bostr.26833s0794, Bostr.26833s0839, Bostr.26833s0845, Bostr.26833s0846, Bostr.26833s0937, Bostr.26833s0938, Bostr.26833s0944, Bostr.26833s0976, Bostr.26959s0024, Bostr.26959s0038,
Bostr.26959s0101, Bostr.26959s0110, Bostr.26959s0119, Bostr.26959s0129, Bostr.26959s0149, Bostr.26959s0150, Bostr.26959s0168, Bostr.26959s0348, Bostr.27895s0032, Bostr.27895s0127, Bostr.27895s0144, Bostr.27895s0148, Bostr.27895s0149, Bostr.27991s0003, Bostr.27991s0006, Bostr.27991s0012, Bostr.27991s0082, Bostr.27991s0102, Bostr.27991s0215, Bostr.27991s0216, Bostr.28625s0132, Bostr.28625s0168, Bostr.28625s0245, Bostr.28625s0306, Bostr.2902s0044,
Bostr.2902s0073, Bostr.2902s0099, Bostr.2902s0116, Bostr.2902s0119, Bostr.2902s0120, Bostr.2902s0285, Bostr.2902s0286, Bostr.2902s0321, Bostr.2902s0323, Bostr.2902s0348, Bostr.2902s0357, Bostr.2902s0376, Bostr.29044s0004, Bostr.29044s0018, Bostr.29044s0021, Bostr.29223s0044, Bostr.29223s0082, Bostr.29223s0112, Bostr.29223s0145, Bostr.29223s0190, Bostr.29246s0011, Bostr.29246s0020, Bostr.29246s0024, Bostr.29246s0046, Bostr.29827s0217,
Bostr.29827s0254, Bostr.2983s0006, Bostr.2983s0026, Bostr.2983s0045, Bostr.2983s0050, Bostr.2983s0086, Bostr.2983s0126, Bostr.2983s0211, Bostr.30275s0123, Bostr.30275s0248, Bostr.30275s0274, Bostr.30275s0395, Bostr.30275s0443, Bostr.3148s0055, Bostr.3148s0219, Bostr.3288s0030, Bostr.3288s0119, Bostr.3288s0121, Bostr.3288s0141, Bostr.3288s0156, Bostr.3288s0168, Bostr.3288s0169, Bostr.3359s0014, Bostr.3359s0016, Bostr.3359s0050,
Bostr.3359s0070, Bostr.3359s0087, Bostr.3359s0142, Bostr.3359s0144, Bostr.3359s0154, Bostr.3359s0175, Bostr.3640s0014, Bostr.3640s0015, Bostr.3640s0070, Bostr.3640s0071, Bostr.3640s0090, Bostr.3640s0159, Bostr.4824s0022, Bostr.4824s0051, Bostr.5022s0014, Bostr.5022s0030, Bostr.5022s0057, Bostr.5022s0058, Bostr.5022s0104, Bostr.5325s0026, Bostr.5763s0019, Bostr.5763s0020, Bostr.5763s0023, Bostr.5763s0038, Bostr.6192s0013,
Bostr.6251s0002, Bostr.6251s0003, Bostr.6251s0038, Bostr.6758s0034, Bostr.6864s0073, Bostr.6864s0074, Bostr.6864s0097, Bostr.6864s0109, Bostr.6864s0164, Bostr.6864s0168, Bostr.6864s0178, Bostr.6864s0183, Bostr.6864s0205, Bostr.6864s0236, Bostr.7128s0072, Bostr.7128s0087, Bostr.7128s0129, Bostr.7128s0130, Bostr.7128s0189, Bostr.7128s0264, Bostr.7128s0265, Bostr.7128s0268, Bostr.7128s0334, Bostr.7128s0357, Bostr.7128s0527,
Bostr.7128s0589, Bostr.7128s0597, Bostr.7128s0598, Bostr.7305s0013, Bostr.7305s0069, Bostr.7365s0005, Bostr.7365s0006, Bostr.7867s0005, Bostr.7867s0079, Bostr.7867s0094, Bostr.7867s0205, Bostr.7867s0267, Bostr.7867s0299, Bostr.7867s0321, Bostr.7867s0326, Bostr.7867s0398, Bostr.7867s0566, Bostr.7867s0648, Bostr.7867s0708, Bostr.7867s0713, Bostr.7867s1038, Bostr.7867s1127, Bostr.7867s1201, Bostr.7867s1202, Bostr.7867s1308,
Bostr.7867s1333, Bostr.7867s1342, Bostr.7867s1343, Bostr.7867s1444, Bostr.7867s1489, Bostr.7867s1528, Bostr.7867s1535, Bostr.7867s1544, Bostr.7867s1598, Bostr.7867s1608, Bostr.7903s0054, Bostr.7903s0130, Bostr.8169s0048, Bostr.8819s0176, Bostr.8819s0177, Bostr.9017s0012, Bostr.9345s0017, Bostr.9345s0066, Bostr.9345s0074, Bostr.9638s0003, Bostr.9638s0085
